# Coenzyme metabolism > biotin biosynthesis > 7-keto-8-aminopelargonic acid (KAPA) synthase

Organism: Arabidopsis thaliana
Source: MapMan bin assignment (MapMan store resource 532)

Genes assigned to this bin (1):
- BIOF (biotin F)

Identifier: 7.6.1
Parent bin: Coenzyme metabolism > biotin biosynthesis
